Organism: Ceratophyllum demersum
Source: MapMan bin assignment (PLAZA 5.0)

Genes assigned to this bin (1):
- CDE02G1987

MapMan bin: Coenzyme metabolism > phylloquinone biosynthesis > multifunctional phylloquinone biosynthesis protein (PHYLLO)
Identifier: 7.14.3
Parent bin: Coenzyme metabolism > phylloquinone biosynthesis
